Inorganic nutrients metabolism

Organism: Ostreococcus lucimarinus
Source: Plant Reactome R-OLU-5368291; GO: metabolic process (GO:0008152)

Inferred computationally, by protein orthology, from the curated rice pathway; names of forms and residue numbers follow that pathway's proteins.

Part of: Metabolism and regulation
Child pathways:
- Ammonia assimilation cycle
- Nitrate assimilation
- Thiosulfate disproportionation III (rhodanese)
- Response to iron deficiency

Genes (sub-pathways included) (6): NRAMP1, OSTLU_13229, OSTLU_27381, OSTLU_37938, OSTLU_47517, OSTLU_51965